Organism: Legionella septentrionalis. Proteins placed by automatic annotation (unreviewed entries).

Member: phosphatidylglycerol--prolipoprotein diacylglyceryl transferase (EC 2.5.1.145). Genes: lgt (EKM59_04550, A0A433JK71)
  L-cysteinyl-[prolipoprotein] + a 1,2-diacyl-sn-glycero-3-phospho-(1'-sn-glycerol) = an S-1,2-diacyl-sn-glyceryl-L-cysteinyl-[prolipoprotein] + sn-glycerol 1-phosphate + H(+) [RHEA:56712]

Pathway: lipoprotein biosynthesis (diacylglyceryl transfer) (protein modification) in Legionella septentrionalis.
